# RNA processing > messenger ribonucleoparticle (mRNP) export > TREX/THO mRNP trafficking complex > mRNA export adaptor activities > mRNA-binding adaptor (ALY/Tho4)

Organism: Aquilegia oxysepala
Source: MapMan bin assignment (PLAZA 5.0)

Genes assigned to this bin (3):
- Aqoxy3G00046
- Aqoxy4G02984
- Aqoxy4G03010

Identifier: 16.10.1.2.1
Parent bin: RNA processing > messenger ribonucleoparticle (mRNP) export > TREX/THO mRNP trafficking complex > mRNA export adaptor activities
